CDP-diacylglycerol degradation in Paraburkholderia pallida

Class: Phospholipid metabolism. Proteins placed by automatic annotation (unreviewed entries).

Sub-pathway: phosphatidate from CDP-diacylglycerol
Step 1 of 1: CDP-diacylglycerol diphosphatase (EC 3.6.1.26). Genes: E1956_26160 (A0A4P7D1C1)
  a CDP-1,2-diacyl-sn-glycerol + H2O = a 1,2-diacyl-sn-glycero-3-phosphate + CMP + 2 H(+) [RHEA:15221]
